Adenosylcobalamin biosynthesis in Tranquillimonas rosea

Class: Cofactor biosynthesis. Proteins placed by automatic annotation (unreviewed entries).

Sub-pathway: cob(II)yrinate a,c-diamide from precorrin-2 (aerobic route)
Step 9 of 10: hydrogenobyrinic acid a,c-diamide synthase (glutamine-hydrolyzing) (EC 6.3.5.9). Genes: cobB (SAMN04490244_104192, A0A1H9THJ4)
  hydrogenobyrinate + 2 L-glutamine + 2 ATP + 2 H2O = hydrogenobyrinate a,c-diamide + 2 L-glutamate + 2 ADP + 2 phosphate + 2 H(+) [RHEA:12544]

Sub-pathway: cob(II)yrinate a,c-diamide from sirohydrochlorin (anaerobic route)
Step 6 of 10: cobalt-precorrin-5B (C(1))-methyltransferase (EC 2.1.1.195). Genes: cbiD (SAMN04490244_104190, A0A1H9THX5)
  Co-precorrin-5B + S-adenosyl-L-methionine = Co-precorrin-6A + S-adenosyl-L-homocysteine [RHEA:26285]

Sub-pathway: adenosylcobalamin from cob(II)yrinate a,c-diamide
Step 2 of 7: corrinoid adenosyltransferase (EC 2.5.1.17). Genes: SAMN04490244_1057 (A0A1H9U3Q3)
  2 cob(II)yrinate a,c diamide + reduced [electron-transfer flavoprotein] + 2 ATP = 2 adenosylcob(III)yrinate a,c-diamide + 2 triphosphate + oxidized [electron-transfer flavoprotein] + 3 H(+) [RHEA:11528]
  2 cob(II)alamin + reduced [electron-transfer flavoprotein] + 2 ATP = 2 adenosylcob(III)alamin + 2 triphosphate + oxidized [electron-transfer flavoprotein] + 3 H(+) [RHEA:28671]
Step 2 of 7: corrinoid adenosyltransferase (EC 2.5.1.17). Genes: SAMN04490244_10999 (A0A1H9W5G2)
  2 cob(II)alamin + reduced [electron-transfer flavoprotein] + 2 ATP = 2 adenosylcob(III)alamin + 2 triphosphate + oxidized [electron-transfer flavoprotein] + 3 H(+) [RHEA:28671]
  2 cob(II)yrinate a,c diamide + reduced [electron-transfer flavoprotein] + 2 ATP = 2 adenosylcob(III)yrinate a,c-diamide + 2 triphosphate + oxidized [electron-transfer flavoprotein] + 3 H(+) [RHEA:11528]
Step 5 of 7: adenosylcobinamide-phosphate guanylyltransferase (EC 2.7.7.62); adenosylcobinamide kinase (EC 2.7.1.156). Genes: SAMN04490244_10387 (A0A1H9S8V5)
  adenosylcob(III)inamide phosphate + GTP + H(+) = adenosylcob(III)inamide-GDP + diphosphate [RHEA:22712]
  adenosylcob(III)inamide + ATP = adenosylcob(III)inamide phosphate + ADP + H(+) [RHEA:15769]
  adenosylcob(III)inamide + GTP = adenosylcob(III)inamide phosphate + GDP + H(+) [RHEA:15765]
Step 7 of 7: adenosylcobinamide-GDP ribazoletransferase (EC 2.7.8.26). Genes: cobS (SAMN04490244_106172, A0A1H9V1S0)
  alpha-ribazole + adenosylcob(III)inamide-GDP = adenosylcob(III)alamin + GMP + H(+) [RHEA:16049]
  alpha-ribazole 5'-phosphate + adenosylcob(III)inamide-GDP = adenosylcob(III)alamin 5'-phosphate + GMP + H(+) [RHEA:23560]

Not placed at a step:
Other members. Genes: SAMN04490244_104189 (A0A1H9THM0), SAMN04490244_109108 (A0A1H9W5D2), SAMN04490244_109110 (A0A1H9W5G0), SAMN04490244_109111 (A0A1H9W5G7), SAMN04490244_109109 (A0A1H9W5X7), SAMN04490244_109112 (A0A1H9W614), cobD (SAMN04490244_109118, A0A1H9W6K5), cobQ (SAMN04490244_11461, A0A1H9WY20)
